Organism: Mus musculus (translated from human by orthology)
Evidence: text mining, prediction, high-throughput screens or automatic expansion of pathway diagrams; not curated as such by hand

Text-mined or predicted regulation:
Hsf4 (Heat shock factor protein 4) represses transcription of [this gene product] [GEREDB; PMID 16306048]
Transcription factors without a cited paper, each regulates transcription of [this gene product]: Egr1 [ARACNe-GTEx, PAZAR, DoRothEA confidence D]; Esr1 [ENCODE-proximal]; Ets1 [RegNetwork, TRED, DoRothEA confidence D]; Ets2 [ARACNe-GTEx, RegNetwork, TRED, DoRothEA confidence D]; Pax6 [ReMap, DoRothEA confidence D]; Tfap2c [PAZAR, DoRothEA confidence D]

Target: Lif
Identifier: P09056
Protein name: Leukemia inhibitory factor